Organism: Staphylococcus saccharolyticus. Proteins placed by automatic annotation (unreviewed entries).

Sub-pathway: S-adenosyl-L-methionine from L-methionine
Step 1 of 1: methionine adenosyltransferase (EC 2.5.1.6). Genes: metK (NCTC11807_01236, A0A380H3Q9)
  L-methionine + ATP + H2O = S-adenosyl-L-methionine + phosphate + diphosphate [RHEA:21080]

Pathway: S-adenosyl-L-methionine biosynthesis (amino-acid biosynthesis) in Staphylococcus saccharolyticus.
